Organism: Spirodela polyrhiza
Source: MapMan bin assignment (MapMan store resource 545)

Genes assigned to this bin (2):
- spipo8g0069000
- spipo20g0022000

MapMan bin: Protein modification > phosphorylation > protein serine/threonine phosphatase superfamily > PPP Fe-Zn-dependent phosphatase families > PP2A-class  phosphatase complexes > scaffold component A
Identifier: 18.4.25.1.2.1
Parent bin: Protein modification > phosphorylation > protein serine/threonine phosphatase superfamily > PPP Fe-Zn-dependent phosphatase families > PP2A-class  phosphatase complexes
